Organism: Leptospira andrefontaineae. Proteins placed by automatic annotation (unreviewed entries).

Sub-pathway: glutaryl-CoA from L-lysine
Step 6 of 6: dihydrolipoyllysine-residue succinyltransferase (EC 2.3.1.61). Genes: odhB (EHO65_04605, A0A4R9H9E4)
  N(6)-[(R)-dihydrolipoyl]-L-lysyl-[protein] + succinyl-CoA = N(6)-[(R)-S(8)-succinyldihydrolipoyl]-L-lysyl-[protein] + CoA [RHEA:15213]

Pathway: L-lysine degradation via saccharopine pathway (amino-acid degradation) in Leptospira andrefontaineae.
